MapMan bin: DNA damage response > nucleotide excision repair (NER) > multi-functional TFIIh complex > core module > subunit SSL1
Species: Malus domestica
Database: MapMan bin assignment (PLAZA 5.0)
Identifier: 14.6.3.2.2
Parent bin: DNA damage response > nucleotide excision repair (NER) > multi-functional TFIIh complex > core module

Genes assigned to this bin (2):
- MD03G1112800
- MD11G1132000
